Pathway: Toluene degradation - Bradyrhizobium japonicum E109
KEGG pathway bjp00623
Organism: Bradyrhizobium japonicum E109 (Prokaryotes > Bacteria > Alphaproteobacteria > Bradyrhizobium)
Projected from a reference pathway through KEGG orthologs, so not all of it need apply to this organism.
Class: Metabolism > Xenobiotics biodegradation and metabolism

## Reactions
3-Cresol => 2,3-Dihydroxytoluene. 3-Cresol + Oxygen + NADPH + H+ <=> 2,3-Dihydroxytoluene + NADP+ + H2O (R03566, EC 1.14.13.7). Catalysed by phenol 2-monooxygenase (NADPH): RN69_27015.
4-Methylcatechol => 3-Methyl-cis,cis-hexadienedioate. 4-Methylcatechol + Oxygen <=> 3-Methyl-cis,cis-hexadienedioate (R05299, EC 1.13.11.1). Catalysed by catechol 1,2-dioxygenase: RN69_04590.
3-Methyl-cis,cis-hexadienedioate => 4-Methylmuconolactone. 4-Methylmuconolactone <=> 3-Methyl-cis,cis-hexadienedioate (R05300, EC 5.5.1.1). Catalysed by muconate cycloisomerase: RN69_05850.
3-Methyl-cis,cis-hexadienedioate <=> 3-Methylmuconolactone (R09229, EC 5.5.1.1). Catalysed by muconate cycloisomerase: RN69_05850.
3-Chloro-2-methyldienelactone => 3-Chloro-2-methylmaleylacetate. 3-Chloro-2-methyldienelactone + H2O <=> 3-Chloro-2-methylmaleylacetate (R09220, EC 3.1.1.45). Catalysed by carboxymethylenebutenolidase: RN69_20655, RN69_35590, RN69_12470, RN69_04145, RN69_09160.
2-Chloro-5-methyl-cis-dienelactone => 2-Chloro-5-methylmaleylacetate. 2-Chloro-5-methyl-cis-dienelactone + H2O <=> 2-Chloro-5-methylmaleylacetate (R09222, EC 3.1.1.45). Catalysed by carboxymethylenebutenolidase: RN69_20655, RN69_35590, RN69_12470, RN69_04145, RN69_09160.
2-Chloro-5-methylmaleylacetate => 5-Methylmaleylacetate. 2-Chloro-5-methylmaleylacetate + NADH + H+ <=> 5-Methylmaleylacetate + NAD+ + Hydrochloric acid (R09223, EC 1.3.1.32). Catalysed by maleylacetate reductase: RN69_31195, RN69_04975.
5-Methylmaleylacetate => 2-Methyl-3-oxoadipate. 5-Methylmaleylacetate + NADH + H+ <=> 2-Methyl-3-oxoadipate + NAD+ (R09224, EC 1.3.1.32). Catalysed by maleylacetate reductase: RN69_31195, RN69_04975.
4-Hydroxyisophthalate => 3,4-Dihydroxybenzoate. 4-Hydroxyisophthalate + Oxygen + NADH + H+ <=> 3,4-Dihydroxybenzoate + H2O + NAD+ + CO2 (R11197, EC 1.14.13.-). Catalysed by 4-hydroxyisophthalate hydroxylase: RN69_27520.
4-Hydroxyisophthalate => 3,4-Dihydroxybenzoate. 4-Hydroxyisophthalate + Oxygen + NADPH + H+ <=> 3,4-Dihydroxybenzoate + H2O + NADP+ + CO2 (R11198, EC 1.14.13.-). Catalysed by 4-hydroxyisophthalate hydroxylase: RN69_27520.
